# RNA biosynthesis > RNA polymerase I-dependent transcription > CCG-interacting transcriptional regulator (CBP)

Organism: Salvia bowleyana
Source: MapMan bin assignment (PLAZA 5.0)

Genes assigned to this bin (1):
- SalBow6G2487

Identifier: 15.2.4
Parent bin: RNA biosynthesis > RNA polymerase I-dependent transcription
